Betaine biosynthesis via choline pathway in Candidatus Burkholderia verschuerenii

Class: Amine and polyamine biosynthesis. Proteins placed by automatic annotation (unreviewed entries).

Sub-pathway: betaine from betaine aldehyde
Step 1 of 1: betaine-aldehyde dehydrogenase (EC 1.2.1.8); choline dehydrogenase (EC 1.1.99.1). Genes: betA (BVER_00668c, A0A0L0M9L1)
  betaine aldehyde + NAD(+) + H2O = glycine betaine + NADH + 2 H(+) [RHEA:15305]
  choline + A = betaine aldehyde + AH2 [RHEA:17433]

Not placed at a step:
Other members. Genes: betI (BVER_05769c, A0A0L0M6D4)
